Carnitine metabolism in Burkholderia vietnamiensis G4

Class: Amine and polyamine metabolism. Proteins placed by automatic annotation (unreviewed entries).

Member: carnitine 3-dehydrogenase (EC 1.1.1.108). Genes: Bcep1808_3392 (A4JJC7)
  carnitine + NAD(+) = 3-dehydrocarnitine + NADH + H(+) [RHEA:19265]
